Phospholipid metabolism in Asticcacaulis biprosthecium C19

Class: Lipid metabolism. Proteins placed by automatic annotation (unreviewed entries).

Member: acyl phosphate:glycerol-3-phosphate acyltransferase (EC 2.3.1.275). Genes: plsY (ABI_42320, F4QST9)
  an acyl phosphate + sn-glycerol 3-phosphate = a 1-acyl-sn-glycero-3-phosphate + phosphate [RHEA:34075]
Member: phosphate acyltransferase (EC 2.3.1.274). Genes: plsX (ABI_35010, F4QQJ2)
  a fatty acyl-[ACP] + phosphate = an acyl phosphate + holo-[ACP] [RHEA:42292]
